Organism: Allomesorhizobium camelthorni. Proteins placed by automatic annotation (unreviewed entries).

Sub-pathway: 7,8-diaminononanoate from 8-amino-7-oxononanoate (SAM route)
Step 1 of 1: adenosylmethionine--8-amino-7-oxononanoate transaminase (EC 2.6.1.62). Genes: bioA (G6N73_17645, A0A6G4WFK3)
  (8S)-8-amino-7-oxononanoate + S-adenosyl-L-methionine = S-adenosyl-4-methylsulfanyl-2-oxobutanoate + (7R,8S)-7,8-diammoniononanoate [RHEA:16861]

Sub-pathway: biotin from 7,8-diaminononanoate
Step 1 of 2: dethiobiotin synthase (EC 6.3.3.3). Genes: bioD (G6N73_17650, A0A6G4WEG0)
  (7R,8S)-7,8-diammoniononanoate + CO2 + ATP = (4R,5S)-dethiobiotin + ADP + phosphate + 3 H(+) [RHEA:15805]
  (7R,8S)-8-amino-7-(carboxyamino)nonanoate + ATP = (4R,5S)-dethiobiotin + ADP + phosphate + H(+) [RHEA:63684]
Step 2 of 2: biotin synthase (EC 2.8.1.6). Genes: bioB (G6N73_17660, A0A6G4WFH2)
  (4R,5S)-dethiobiotin + (sulfur carrier)-SH + 2 reduced [2Fe-2S]-[ferredoxin] + 2 S-adenosyl-L-methionine = (sulfur carrier)-H + biotin + 2 5'-deoxyadenosine + 2 L-methionine + 2 oxidized [2Fe-2S]-[ferredoxin] [RHEA:22060]

Not placed at a step:
Member. Genes: bioZ (G6N73_17640, A0A6G4WDW1)
  malonyl-[ACP] + an acyl-CoA + H(+) = a 3-oxoacyl-[ACP] + CO2 + CoA [RHEA:44448]
  glutaryl-CoA + malonyl-[ACP] + H(+) = 3-oxo-6-carboxyhexanoyl-[ACP] + CO2 + CoA [RHEA:67904]

Pathway: biotin biosynthesis (cofactor biosynthesis) in Allomesorhizobium camelthorni.
